Gluconeogenesis in Gymnopus androsaceus JB14

Class: Carbohydrate biosynthesis. Proteins placed by automatic annotation (unreviewed entries).

Member: triose-phosphate isomerase (EC 5.3.1.1). Genes: BT96DRAFT_820434 (A0A6A4HME5)
  D-glyceraldehyde 3-phosphate = dihydroxyacetone phosphate [RHEA:18585]
Member: phosphoenolpyruvate carboxykinase (ATP) (EC 4.1.1.49). Genes: BT96DRAFT_913750 (A0A6A4IH48)
  oxaloacetate + ATP = phosphoenolpyruvate + ADP + CO2 [RHEA:18617]
Member: pyruvate carboxylase (EC 6.4.1.1). Genes: BT96DRAFT_956940 (A0A6A4HTQ6)
  hydrogencarbonate + pyruvate + ATP = oxaloacetate + ADP + phosphate + H(+) [RHEA:20844]
